RNA polymerase in Gemmatimonas aurantiaca T-27

Genome GCF_000010305.1 (Other_Bacteria); 7 of 16 orthologous groups present.

- RpoA, DNA-directed RNA polymerase, alpha subunit/40 kD subunit (COG0202): GAU_RS10125 (WP_012683462.1, 357 aa)
- RpoB, DNA-directed RNA polymerase, beta subunit/140 kD subunit (COG0085): GAU_RS22700 (WP_156798901.1, 1523 aa)
- RpoC, DNA-directed RNA polymerase, beta' subunit/160 kD subunit (COG0086): GAU_RS04380 (WP_012682345.1, 1436 aa)
- RpoD, DNA-directed RNA polymerase, sigma subunit (sigma70/sigma32) (COG0568): GAU_RS03065 (WP_012682091.1, 302 aa), GAU_RS03640 (WP_012682199.1, 295 aa), GAU_RS05965 (WP_012682659.1, 286 aa)
- RpoE, DNA-directed RNA polymerase specialized sigma subunit, sigma24 family (COG1595): GAU_RS00235 (WP_012681535.1, 195 aa), GAU_RS00355 (WP_012681559.1, 188 aa), GAU_RS00510 (WP_012681590.1, 195 aa), GAU_RS01155 (WP_012681715.1, 322 aa), GAU_RS02415 (WP_012681963.1, 186 aa), GAU_RS02680 (WP_169307568.1, 197 aa), GAU_RS04275 (WP_052574231.1, 173 aa), GAU_RS04895 (WP_012682447.1, 180 aa), GAU_RS06100 (WP_231847960.1, 184 aa), GAU_RS08700 (WP_169307638.1, 173 aa), GAU_RS12570 (WP_015894253.1, 200 aa), GAU_RS13515 (WP_015894441.1, 193 aa), GAU_RS13985 (WP_052574608.1, 187 aa), GAU_RS14125 (WP_015894562.1, 182 aa), GAU_RS14470 (WP_015894630.1, 204 aa), GAU_RS14615 (WP_015894661.1, 168 aa), GAU_RS15080 (WP_015894759.1, 197 aa), GAU_RS15185 (WP_052574484.1, 215 aa), GAU_RS15210 (WP_015894784.1, 291 aa), GAU_RS15340 (WP_015894811.1, 190 aa), GAU_RS15410 (WP_231847932.1, 196 aa), GAU_RS15585 (WP_052574487.1, 181 aa), GAU_RS18485 (WP_015895430.1, 180 aa), GAU_RS19580 (WP_015895649.1, 191 aa), GAU_RS19960 (WP_052574567.1, 216 aa), GAU_RS21550 (WP_052574564.1, 175 aa)
- RpoN, DNA-directed RNA polymerase specialized sigma subunit, sigma54 homolog (COG1508): GAU_RS08300 (WP_012683106.1, 497 aa)
- FliA, DNA-directed RNA polymerase specialized sigma subunit (COG1191): GAU_RS01600 (WP_012681801.1, 251 aa)
Not found in this genome: RpoE (COG3343), RpoEps (COG5503), RpoF (COG1460), RpoZ (COG1758), RPB5 (COG2012), RPB7 (COG1095), RPB9 (COG1594), RPB11 (COG1761), RPC10 (COG1996)
